Other glycan degradation - Nocardiopsis exhalans
KEGG pathway nex00511
Organism: Nocardiopsis exhalans (Prokaryotes > Bacteria > Actinomycetota > Nocardiopsis)
Genes are placed on KEGG's reference pathway by orthology. The organism may not use every step.
Class: Metabolism > Glycan biosynthesis and metabolism

[Genes]
  NE857_10010: beta-N-acetylhexosaminidase [K12373; EC 3.2.1.52]
  NE857_27445: glycoside hydrolase family 2 protein [K01192; EC 3.2.1.25]
